Multi-process regulation > TOR (Target Of Rapamycin) signalling > TOR kinase substrates
Digitaria exilis, MapMan bin assignment (PLAZA 5.0)

Identifier: 27.10.2
Parent bin: Multi-process regulation > TOR (Target Of Rapamycin) signalling
Child terms with annotated genes: Multi-process regulation > TOR (Target Of Rapamycin) signalling > TOR kinase substrates > TOR-dependent ribosomal protein S6 kinase (S6K) (4); Multi-process regulation > TOR (Target Of Rapamycin) signalling > TOR kinase substrates > S6K-dependent protein translation regulator (MRF) (5)

Multi-process regulation > TOR (Target Of Rapamycin) signalling > TOR kinase substrates > TOR-dependent ribosomal protein S6 kinase (S6K) (4):
Dexi9B01G0035380 Dexi2B01G0035780 Dexi2A01G0036980 Dexi9A01G0036720

Multi-process regulation > TOR (Target Of Rapamycin) signalling > TOR kinase substrates > S6K-dependent protein translation regulator (MRF) (5):
Dexi6A01G0002150, Dexi6B01G0001990, Dexi7A01G0010330, Dexi7B01G0011160, Dexi9A01G0042720
